Chromatin organisation > post-translational histone modification > histone lysine methylation > class-I histone methyltransferase activities > PRC2 histone methylation complex > associated protein factors
Dioscorea dumetorum, MapMan bin assignment (PLAZA 5.0)

Identifier: 12.3.3.2.1.2
Parent bin: Chromatin organisation > post-translational histone modification > histone lysine methylation > class-I histone methyltransferase activities > PRC2 histone methylation complex
Child terms with annotated genes: Chromatin organisation > post-translational histone modification > histone lysine methylation > class-I histone methyltransferase activities > PRC2 histone methylation complex > associated protein factors > PRC2-recruiting factor (TRB) (1); Chromatin organisation > post-translational histone modification > histone lysine methylation > class-I histone methyltransferase activities > PRC2 histone methylation complex > associated protein factors > PRC2-VRN-interacting factor (VIN3/VEL) (4); Chromatin organisation > post-translational histone modification > histone lysine methylation > class-I histone methyltransferase activities > PRC2 histone methylation complex > associated protein factors > chromatin-silencing modulator (BLI) (3); Chromatin organisation > post-translational histone modification > histone lysine methylation > class-I histone methyltransferase activities > PRC2 histone methylation complex > associated protein factors > chromatin-silencing modulator (ALP1) (2); Chromatin organisation > post-translational histone modification > histone lysine methylation > class-I histone methyltransferase activities > PRC2 histone methylation complex > associated protein factors > chromatin-silencing modulator (ALP2) (2); Chromatin organisation > post-translational histone modification > histone lysine methylation > class-I histone methyltransferase activities > PRC2 histone methylation complex > associated protein factors > histone H3 methylation reader (PWO) (6); Chromatin organisation > post-translational histone modification > histone lysine methylation > class-I histone methyltransferase activities > PRC2 histone methylation complex > associated protein factors > histone H3 demethylase (ICU11/CP) (2)

Chromatin organisation > post-translational histone modification > histone lysine methylation > class-I histone methyltransferase activities > PRC2 histone methylation complex > associated protein factors > PRC2-recruiting factor (TRB) (1):
- DDU681G0270

Chromatin organisation > post-translational histone modification > histone lysine methylation > class-I histone methyltransferase activities > PRC2 histone methylation complex > associated protein factors > PRC2-VRN-interacting factor (VIN3/VEL) (4):
DDU512G0372 DDU506G0268 DDU253G0012 DDU500G0273

Chromatin organisation > post-translational histone modification > histone lysine methylation > class-I histone methyltransferase activities > PRC2 histone methylation complex > associated protein factors > chromatin-silencing modulator (BLI) (3):
DDU622G0010, DDU556G0155, DDU625G0009

Chromatin organisation > post-translational histone modification > histone lysine methylation > class-I histone methyltransferase activities > PRC2 histone methylation complex > associated protein factors > chromatin-silencing modulator (ALP1) (2):
- DDU693G0015
- DDU066G0016

Chromatin organisation > post-translational histone modification > histone lysine methylation > class-I histone methyltransferase activities > PRC2 histone methylation complex > associated protein factors > chromatin-silencing modulator (ALP2) (2):
- DDU174G0033
- DDU550G0144

Chromatin organisation > post-translational histone modification > histone lysine methylation > class-I histone methyltransferase activities > PRC2 histone methylation complex > associated protein factors > histone H3 methylation reader (PWO) (6):
DDU314G0085, DDU353G0022, DDU612G0015, DDU613G0397, DDU758G0008, DDU767G0014

Chromatin organisation > post-translational histone modification > histone lysine methylation > class-I histone methyltransferase activities > PRC2 histone methylation complex > associated protein factors > histone H3 demethylase (ICU11/CP) (2):
- DDU029G0113
- DDU721G0084
